Organism: Utricularia gibba
Source: MapMan bin assignment (PLAZA 5.0)

Genes assigned to this bin (1):
- unitig_27.g25077

MapMan bin: RNA biosynthesis > RNA polymerase III-dependent transcription > TFIIIe transcription factor complex > component RPC31
Identifier: 15.4.5.3
Parent bin: RNA biosynthesis > RNA polymerase III-dependent transcription > TFIIIe transcription factor complex
